# Cell cycle organisation > organellar DNA replication > DNA gyrase complex > subunit A

Organism: Prasinoderma coloniale
Source: MapMan bin assignment (PLAZA 5.0)

Genes assigned to this bin (1):
- PRCOL_00001980

Identifier: 13.5.3.1
Parent bin: Cell cycle organisation > organellar DNA replication > DNA gyrase complex
